Erythritol degradation in Candidatus Endolissoclinum faulkneri L2

Class: Carbohydrate metabolism. Proteins placed by automatic annotation (unreviewed entries).

Member: L-erythrulose-1-phosphate isomerase (EC 5.3.1.33). Genes: tpiA (A1OE_627, K7YGX5)
  L-erythrulose 1-phosphate = D-erythrulose 4-phosphate [RHEA:49588]
